A KEGG organism pathway
Organism: Shewanella xiamenensis (Prokaryotes > Bacteria > other Gammaproteobacteria > Shewanella)
The steps and any description are KEGG's general ones. This genome's genes are matched to them by orthology.

[Reactions]
- UDP-N-acetyl-alpha-D-glucosamine => UDP-N-acetyl-3-(1-carboxyvinyl)-D-glucosamine. Phosphoenolpyruvate + UDP-N-acetyl-alpha-D-glucosamine <=> UDP-N-acetyl-3-(1-carboxyvinyl)-D-glucosamine + Orthophosphate (R00660, EC 2.5.1.7). Catalysed by UDP-N-acetylglucosamine 1-carboxyvinyltransferase: murA (MKD32_03590).
- UDP-N-acetyl-3-(1-carboxyvinyl)-D-glucosamine => UDP-N-acetylmuramate. UDP-N-acetylmuramate + NAD+ <=> UDP-N-acetyl-3-(1-carboxyvinyl)-D-glucosamine + NADH + H+ (R03191, EC 1.3.1.98). Catalysed by UDP-N-acetylmuramate dehydrogenase: murB (MKD32_00975).
- UDP-N-acetylmuramate => UDP-N-acetylmuramoyl-L-alanine. ATP + UDP-N-acetylmuramate + L-Alanine <=> ADP + Orthophosphate + UDP-N-acetylmuramoyl-L-alanine (R03193, EC 6.3.2.8). Catalysed by UDP-N-acetylmuramate--alanine ligase: murC (MKD32_02495).
- UDP-N-acetylmuramoyl-L-alanine => UDP-N-acetylmuramoyl-L-alanyl-D-glutamate. ATP + UDP-N-acetylmuramoyl-L-alanine + D-Glutamate <=> ADP + Orthophosphate + UDP-N-acetylmuramoyl-L-alanyl-D-glutamate (R02783, EC 6.3.2.9). Catalysed by UDP-N-acetylmuramoylalanine--D-glutamate ligase: murD (MKD32_02480).
- UDP-N-acetylmuramoyl-L-alanyl-gamma-D-glutamyl-L-lysine + D-Alanyl-D-alanine => UDPMurNAc(oyl-L-Ala-D-gamma-Glu-L-Lys-D-Ala-D-Ala). ATP + UDP-N-acetylmuramoyl-L-alanyl-gamma-D-glutamyl-L-lysine + D-Alanyl-D-alanine <=> ADP + Orthophosphate + UDPMurNAc(oyl-L-Ala-D-gamma-Glu-L-Lys-D-Ala-D-Ala) (R04573, EC 6.3.2.10). Catalysed by UDP-N-acetylmuramoyl-tripeptide--D-alanyl-D-alanine ligase: murF (MKD32_02470).
- UDPMurNAc(oyl-L-Ala-D-gamma-Glu-L-Lys-D-Ala-D-Ala) + di-trans,poly-cis-Undecaprenyl phosphate => MurAc(oyl-L-Ala-D-gamma-Glu-L-Lys-D-Ala-D-Ala)-diphospho-undecaprenol. UDPMurNAc(oyl-L-Ala-D-gamma-Glu-L-Lys-D-Ala-D-Ala) + di-trans,poly-cis-Undecaprenyl phosphate <=> UMP + MurAc(oyl-L-Ala-D-gamma-Glu-L-Lys-D-Ala-D-Ala)-diphospho-undecaprenol (R05629, EC 2.7.8.13). Catalysed by phospho-N-acetylmuramoyl-pentapeptide-transferase: mraY (MKD32_02475).
- MurAc(oyl-L-Ala-D-gamma-Glu-L-Lys-D-Ala-D-Ala)-diphospho-undecaprenol => Undecaprenyl-diphospho-N-acetylmuramoyl-(N-acetylglucosamine)-L-alanyl-gamma-D-glutamyl-L-lysyl-D-alanyl-D-alanine. MurAc(oyl-L-Ala-D-gamma-Glu-L-Lys-D-Ala-D-Ala)-diphospho-undecaprenol + UDP-N-acetyl-alpha-D-glucosamine <=> Undecaprenyl-diphospho-N-acetylmuramoyl-(N-acetylglucosamine)-L-alanyl-gamma-D-glutamyl-L-lysyl-D-alanyl-D-alanine + UDP (R05662, EC 2.4.1.227). Catalysed by UDP-N-acetylglucosamine--N-acetylmuramyl-(pentapeptide) pyrophosphoryl-undecaprenol N-acetylglucosamine transferase: murG (MKD32_02490).
- UDP-N-acetylmuramoyl-L-alanyl-D-glutamate => UDP-N-acetylmuramoyl-L-alanyl-gamma-D-glutamyl-meso-2,6-diaminopimelate. ATP + UDP-N-acetylmuramoyl-L-alanyl-D-glutamate + meso-2,6-Diaminoheptanedioate <=> ADP + Orthophosphate + UDP-N-acetylmuramoyl-L-alanyl-gamma-D-glutamyl-meso-2,6-diaminopimelate (R02788, EC 6.3.2.13). Catalysed by UDP-N-acetylmuramoyl-L-alanyl-D-glutamate--2,6-diaminopimelate ligase: murE (MKD32_02465).
- UDP-N-acetylmuramoyl-L-alanyl-gamma-D-glutamyl-meso-2,6-diaminopimelate + D-Alanyl-D-alanine => UDP-N-acetylmuramoyl-L-alanyl-D-glutamyl-6-carboxy-L-lysyl-D-alanyl-D-alanine. ATP + UDP-N-acetylmuramoyl-L-alanyl-gamma-D-glutamyl-meso-2,6-diaminopimelate + D-Alanyl-D-alanine <=> ADP + Orthophosphate + UDP-N-acetylmuramoyl-L-alanyl-D-glutamyl-6-carboxy-L-lysyl-D-alanyl-D-alanine (R04617, EC 6.3.2.10). Catalysed by UDP-N-acetylmuramoyl-tripeptide--D-alanyl-D-alanine ligase: murF.
- UDP-N-acetylmuramoyl-L-alanyl-D-glutamyl-6-carboxy-L-lysyl-D-alanyl-D-alanine + di-trans,poly-cis-Undecaprenyl phosphate => Undecaprenyl-diphospho-N-acetylmuramoyl-L-alanyl-D-glutamyl-meso-2,6-diaminopimeloyl-D-alanyl-D-alanine. UDP-N-acetylmuramoyl-L-alanyl-D-glutamyl-6-carboxy-L-lysyl-D-alanyl-D-alanine + di-trans,poly-cis-Undecaprenyl phosphate <=> UMP + Undecaprenyl-diphospho-N-acetylmuramoyl-L-alanyl-D-glutamyl-meso-2,6-diaminopimeloyl-D-alanyl-D-alanine (R05630, EC 2.7.8.13). Catalysed by phospho-N-acetylmuramoyl-pentapeptide-transferase: mraY.
- Undecaprenyl-diphospho-N-acetylmuramoyl-L-alanyl-D-glutamyl-meso-2,6-diaminopimeloyl-D-alanyl-D-alanine => Undecaprenyl-diphospho-N-acetylmuramoyl-(N-acetylglucosamine)-L-alanyl-D-glutamyl-meso-2,6-diaminopimeloyl-D-alanyl-D-alanine. Undecaprenyl-diphospho-N-acetylmuramoyl-L-alanyl-D-glutamyl-meso-2,6-diaminopimeloyl-D-alanyl-D-alanine + UDP-N-acetyl-alpha-D-glucosamine <=> Undecaprenyl-diphospho-N-acetylmuramoyl-(N-acetylglucosamine)-L-alanyl-D-glutamyl-meso-2,6-diaminopimeloyl-D-alanyl-D-alanine + UDP (R05032, EC 2.4.1.227). Catalysed by UDP-N-acetylglucosamine--N-acetylmuramyl-(pentapeptide) pyrophosphoryl-undecaprenol N-acetylglucosamine transferase: murG.
- UDP-N-acetyl-3-(1-carboxyvinyl)-D-glucosamine => UDP-N-acetylmuramate. UDP-N-acetylmuramate + NADP+ <=> UDP-N-acetyl-3-(1-carboxyvinyl)-D-glucosamine + NADPH + H+ (R03192, EC 1.3.1.98). Catalysed by UDP-N-acetylmuramate dehydrogenase: murB.
- D-Alanine <=> D-Alanyl-D-alanine. ATP + 2 D-Alanine <=> ADP + Orthophosphate + D-Alanyl-D-alanine (R01150, EC 6.3.2.4). Catalysed by D-alanine-D-alanine ligase: MKD32_08925.
- trans,trans-Farnesyl diphosphate => di-trans,poly-cis-Undecaprenyl diphosphate. trans,trans-Farnesyl diphosphate + 8 Isopentenyl diphosphate <=> di-trans,poly-cis-Undecaprenyl diphosphate + 8 Diphosphate (R06447, EC 2.5.1.31). Catalysed by undecaprenyl diphosphate synthase: uppS (MKD32_13695).
- di-trans,poly-cis-Undecaprenyl diphosphate => di-trans,poly-cis-Undecaprenyl phosphate. di-trans,poly-cis-Undecaprenyl diphosphate + H2O <=> di-trans,poly-cis-Undecaprenyl phosphate + Orthophosphate (R05627, EC 3.6.1.27). Catalysed by undecaprenyl-diphosphatase: MKD32_15085; undecaprenyl-diphosphatase: MKD32_02625.

[Other genes on the map]
- MKD32_01320: PBP1A family penicillin-binding protein [K05366; EC 2.4.99.28, 3.4.16.4]
- MKD32_02460: peptidoglycan glycosyltransferase FtsI [K03587; EC 3.4.16.4]
- ftsW (MKD32_02485): cell division protein FtsW [K03588; EC 2.4.99.28]
- mtgA (MKD32_04495): monofunctional biosynthetic peptidoglycan transglycosylase [K03814; EC 2.4.99.28]
- dacB (MKD32_09915): D-alanyl-D-alanine carboxypeptidase/D-alanyl-D-alanine-endopeptidase [K07259; EC 3.4.16.4, 3.4.21.-]
- mrdA (MKD32_15650): penicillin-binding protein 2 [K05515; EC 3.4.16.4]
- rodA (MKD32_15655): rod shape-determining protein RodA [K05837; EC 2.4.99.28]
- MKD32_15670: serine hydrolase [K07258; EC 3.4.16.4]
- mrcB (MKD32_17855): penicillin-binding protein 1B [K05365; EC 2.4.99.28, 3.4.16.4]

[Compounds on the reference map, across all species]
UDP-N-acetyl-alpha-D-glucosamine; D-Alanine; trans,trans-Farnesyl diphosphate; UDP-N-acetylmuramoyl-L-alanyl-D-glutamate; D-Alanyl-D-alanine; UDP-N-acetylmuramate; UDP-N-acetylmuramoyl-L-alanine; di-trans,poly-cis-Undecaprenyl diphosphate; UDP-N-acetyl-3-(1-carboxyvinyl)-D-glucosamine; UDPMurNAc(oyl-L-Ala-D-gamma-Glu-L-Lys-D-Ala-D-Ala); MurAc(oyl-L-Ala-D-gamma-Glu-L-Lys-D-Ala-D-Ala)-diphospho-undecaprenol; UDP-N-acetylmuramoyl-L-alanyl-gamma-D-glutamyl-meso-2,6-diaminopimelate; UDP-N-acetylmuramoyl-L-alanyl-D-glutamyl-6-carboxy-L-lysyl-D-alanyl-D-alanine; UDP-N-acetylmuramoyl-L-alanyl-gamma-D-glutamyl-L-lysine; Undecaprenyl-diphospho-N-acetylmuramoyl-(N-acetylglucosamine)-L-alanyl-gamma-D-glutamyl-L-lysyl-D-alanyl-D-alanine; Undecaprenyl-diphospho-N-acetylmuramoyl-(N-acetylglucosamine)-L-alanyl-D-isoglutaminyl-L-lysyl-D-alanyl-D-alanine; Undecaprenyl-diphospho-N-acetylmuramoyl-(N-acetylglucosamine)-L-alanyl-D-isoglutaminyl-L-lysyl-(glycyl)5-D-alanyl-D-alanine; Crosslinked peptidoglycan; Undecaprenyl-diphospho-N-acetylmuramoyl-L-alanyl-D-glutamyl-meso-2,6-diaminopimeloyl-D-alanyl-D-alanine; Undecaprenyl-diphospho-N-acetylmuramoyl-(N-acetylglucosamine)-L-alanyl-D-glutamyl-meso-2,6-diaminopimeloyl-D-alanyl-D-alanine; Undecaprenyl-diphospho-N-acetylmuramoyl-(N-acetylglucosamine)-L-alanyl-D-isoglutaminyl-L-lysyl-(glycyl)-D-alanyl-D-alanine; Undecaprenyl-diphospho-N-acetylmuramoyl-(N-acetylglucosamine)-L-alanyl-D-isoglutaminyl-L-lysyl-(glycyl)3-D-alanyl-D-alanine; Undecaprenyl-diphospho-N-acetylmuramoyl-(N-acetylglucosamine)-L-alanyl-gamma-D-glutamyl-L-lysyl-(L-alanyl-L-alanyl)-D-alanyl-D-alanine; Undecaprenyl-diphospho-N-acetylmuramoyl-(N-acetylglucosamine)-L-alanyl-gamma-D-glutamyl-L-lysyl-(L-alanyl)-D-alanyl-D-alanine; di-trans,poly-cis-Undecaprenyl phosphate; di-trans,poly-cis-Undecaprenol; UDP-N-acetyl-alpha-D-muramoyl-L-alanyl-L-glutamate

The pathway described above: Peptidoglycan biosynthesis - Shewanella xiamenensis
KEGG pathway sxm00550
Class: Metabolism > Glycan biosynthesis and metabolism

Peptidoglycan is a macromolecule made of long aminosugar strands cross-linked by short peptides. It forms the cell wall in bacteria surrounding the cytoplasmic membrane. The glycan strands are typically comprised of repeating N-acetylglucosamine (GlcNAc) and N-acetylmuramic acid (MurNAc) disaccharides. Each MurNAc is linked to a peptide of three to five amino acid residues. Disaccharide subunits are first assembled on the cytoplasmic side of the bacterial membrane on a polyisoprenoid anchor (lipid I and II). Polymerization of disaccharide subunits by transglycosylases and cross-linking of glycan strands by transpeptidases occur on the other side of the membrane. Bacterial cell wall biosynthesis inhibitors form a major class of antibiotics.

[Related pathways]
- D-Amino acid metabolism; Amino sugar and nucleotide sugar metabolism; Terpenoid backbone biosynthesis
